Steroid biosynthesis - Cannabis sativa (hemp)
KEGG pathway csav00100
Organism: Cannabis sativa (hemp) (Eukaryotes > Plants > Eudicots > Hemp family)
Derived from the reference map by orthology, which does not show that the pathway is active here.
Class: Metabolism > Lipid metabolism

Phytosterol biosynthesis, squalene 2,3-epoxide => campesterol/sitosterol (module M00917, complete in this genome):
1. (S)-2,3-Epoxysqualene <=> Cycloartenol (R03200, EC 5.4.99.8). Catalysed by cycloartenol synthase: 115708751, 115710837.
2. Cycloartenol => 24-Methylidenecycloartanol. Cycloartenol + S-Adenosyl-L-methionine <=> 24-Methylidenecycloartanol + S-Adenosyl-L-homocysteine (R07481, EC 2.1.1.41). Catalysed by sterol 24-C-methyltransferase: 115709304.
3. 24-Methylidenecycloartanol => 3beta-Hydroxy-4beta,14alpha-dimethyl-9beta,19-cyclo-5alpha-ergost-24(24(1))-en-4alpha-carboxylate. 24-Methylidenecycloartanol + 6 Ferrocytochrome b5 + 3 Oxygen + 6 H+ <=> 3beta-Hydroxy-4beta,14alpha-dimethyl-9beta,19-cyclo-5alpha-ergost-24(24(1))-en-4alpha-carboxylate + 6 Ferricytochrome b5 + 4 H2O (R12377, EC 1.14.18.10). Catalysed by plant 4,4-dimethylsterol C-4alpha-methyl-monooxygenase: 115716028, 115716029.
4. 3beta-Hydroxy-4beta,14alpha-dimethyl-9beta,19-cyclo-5alpha-ergost-24(24(1))-en-4alpha-carboxylate => Cycloeucalenone. 3beta-Hydroxy-4beta,14alpha-dimethyl-9beta,19-cyclo-5alpha-ergost-24(24(1))-en-4alpha-carboxylate + NAD+ <=> Cycloeucalenone + NADH + CO2 + H+ (R12371, EC 1.1.1.418). Catalysed by plant 3beta-hydroxysteroid-4alpha-carboxylate 3-dehydrogenase: 115720623, 115723106.
5. Cycloeucalenone => Cycloeucalenol. Reaction R12399. No gene is listed for this step.
6. Cycloeucalenol <=> Obtusifoliol (R03775, EC 5.5.1.9). Catalysed by cycloeucalenol cycloisomerase: 115711204.
7. Obtusifoliol => 4alpha-Methyl-5alpha-ergosta-8,14,24(28)-trien-3beta-ol. Obtusifoliol + 3 [Reduced NADPH---hemoprotein reductase] + 3 Oxygen <=> 4alpha-Methyl-5alpha-ergosta-8,14,24(28)-trien-3beta-ol + Formate + 3 [Oxidized NADPH---hemoprotein reductase] + 4 H2O (R05731, EC 1.14.14.154). Catalysed by sterol 14alpha-demethylase: 115712160.
8. 4alpha-Methyl-5alpha-ergosta-8,14,24(28)-trien-3beta-ol => 4alpha-Methylfecosterol. 4alpha-Methyl-5alpha-ergosta-8,14,24(28)-trien-3beta-ol + NADPH + H+ <=> 4alpha-Methylfecosterol + NADP+ (R07483, EC 1.3.1.70). Catalysed by Delta14-sterol reductase: 115711443.
9. 4alpha-Methylfecosterol <=> 24-Methylenelophenol (R07484, EC 5.3.3.5). Catalysed by cholestenol Delta-isomerase: 115711461.
10. 24-Methylenelophenol => 24-Ethylidenelophenol. S-Adenosyl-L-methionine + 24-Methylenelophenol <=> S-Adenosyl-L-homocysteine + 24-Ethylidenelophenol (R05776, EC 2.1.1.143). Catalysed by 24-methylenesterol C-methyltransferase: 115722563.
11. 24-Ethylidenelophenol => 4alpha-Carboxy-stigmasta-7,24(24(1))-dien-3beta-ol. 24-Ethylidenelophenol + 6 Ferrocytochrome b5 + 3 Oxygen + 6 H+ <=> 4alpha-Carboxy-stigmasta-7,24(24(1))-dien-3beta-ol + 6 Ferricytochrome b5 + 4 H2O (R12379, EC 1.14.18.11). Catalysed by plant 4alpha-monomethylsterol monooxygenase: 115719554.
12. 4alpha-Carboxy-stigmasta-7,24(24(1))-dien-3beta-ol => Avenastenone. 4alpha-Carboxy-stigmasta-7,24(24(1))-dien-3beta-ol + NAD+ <=> Avenastenone + NADH + CO2 + H+ (R12376, EC 1.1.1.418). Catalysed by plant 3beta-hydroxysteroid-4alpha-carboxylate 3-dehydrogenase: 115720623, 115723106.
13. Avenastenone => Delta7-Avenasterol. Reaction R12401. No gene is listed for this step.
14. Delta7-Avenasterol => 5-Dehydroavenasterol. Delta7-Avenasterol + 2 Ferrocytochrome b5 + Oxygen + 2 H+ <=> 5-Dehydroavenasterol + 2 Ferricytochrome b5 + 2 H2O (R07486, EC 1.14.19.20). Catalysed by Delta7-sterol 5-desaturase: 115721732.
15. 5-Dehydroavenasterol <=> Isofucosterol (R07487, EC 1.3.1.21). Catalysed by 7-dehydrocholesterol reductase: 115716105.
16. Isofucosterol => beta-Sitosterol. Isofucosterol + NADPH + H+ <=> beta-Sitosterol + NADP+ (R07488, EC 1.3.1.-). Catalysed by Delta24-sterol reductase: 115723258.
17. From the product of step 9: 24-Methylenelophenol => 3beta-Hydroxyergosta-7,24(24(1))-dien-4alpha-carboxylate. 24-Methylenelophenol + 6 Ferrocytochrome b5 + 3 Oxygen + 6 H+ <=> 3beta-Hydroxyergosta-7,24(24(1))-dien-4alpha-carboxylate + 6 Ferricytochrome b5 + 4 H2O (R12378, EC 1.14.18.11). Catalysed by plant 4alpha-monomethylsterol monooxygenase: 115719554.
18. 3beta-Hydroxyergosta-7,24(24(1))-dien-4alpha-carboxylate => Episterone. 3beta-Hydroxyergosta-7,24(24(1))-dien-4alpha-carboxylate + NAD+ <=> Episterone + NADH + CO2 + H+ (R12375, EC 1.1.1.418). Catalysed by plant 3beta-hydroxysteroid-4alpha-carboxylate 3-dehydrogenase: 115720623, 115723106.
19. Episterone => Episterol. Reaction R12400. No gene is listed for this step.
20. Episterol => 5-Dehydroepisterol. Episterol + 2 Ferrocytochrome b5 + Oxygen + 2 H+ <=> 5-Dehydroepisterol + 2 Ferricytochrome b5 + 2 H2O (R07491, EC 1.14.19.20). Catalysed by Delta7-sterol 5-desaturase: 115721732.
21. 5-Dehydroepisterol <=> 24-Methylenecholesterol (R07492, EC 1.3.1.21). Catalysed by 7-dehydrocholesterol reductase: 115716105.
22. 24-Methylenecholesterol => Campesterol. 24-Methylenecholesterol + NADPH + H+ <=> Campesterol + NADP+ (R07493, EC 1.3.1.-). Catalysed by Delta24-sterol reductase: 115723258.

Cholesterol biosynthesis, FPP => cholesterol (module M00101, partly present):
1. trans,trans-Farnesyl diphosphate => Presqualene diphosphate. 2 trans,trans-Farnesyl diphosphate <=> Diphosphate + Presqualene diphosphate (R00702, EC 2.5.1.21). Catalysed by farnesyl-diphosphate farnesyltransferase: 115725458.
2. Presqualene diphosphate => Squalene. Presqualene diphosphate + NADPH + H+ <=> Diphosphate + Squalene + NADP+ (R02872, EC 2.5.1.21). Catalysed by farnesyl-diphosphate farnesyltransferase: 115725458.
3. Squalene => (S)-2,3-Epoxysqualene. Squalene + Oxygen + [Reduced NADPH---hemoprotein reductase] <=> (S)-2,3-Epoxysqualene + [Oxidized NADPH---hemoprotein reductase] + H2O (R02874, EC 1.14.14.17). Catalysed by squalene monooxygenase: 115704166, 115712817, 133033217, 133037354.
4. (S)-2,3-Epoxysqualene => Lanosterol. Reaction R03199. No gene is listed for this step.
5. Lanosterol => 4,4-Dimethyl-5alpha-cholesta-8,14,24-trien-3beta-ol. Lanosterol + 3 [Reduced NADPH---hemoprotein reductase] + 3 Oxygen <=> 4,4-Dimethyl-5alpha-cholesta-8,14,24-trien-3beta-ol + Formate + 3 [Oxidized NADPH---hemoprotein reductase] + 4 H2O (R05640, EC 1.14.14.154). Catalysed by sterol 14alpha-demethylase: 115712160.
6. 4,4-Dimethyl-5alpha-cholesta-8,14,24-trien-3beta-ol => 14-Demethyllanosterol. 14-Demethyllanosterol + NADP+ <=> 4,4-Dimethyl-5alpha-cholesta-8,14,24-trien-3beta-ol + NADPH + H+ (R05639, EC 1.3.1.70). Catalysed by Delta14-sterol reductase: 115711443.
7. 14-Demethyllanosterol => 4alpha-Methylzymosterol-4-carboxylate. Reaction R07509. No gene is listed for this step.
8. 4alpha-Methylzymosterol-4-carboxylate => 3-Keto-4-methylzymosterol. Reaction R07494. No gene is listed for this step.
9. 3-Keto-4-methylzymosterol => 4alpha-Methylzymosterol. Reaction R07495. No gene is listed for this step.
10. 4alpha-Methylzymosterol => 4alpha-Carboxy-5alpha-cholesta-8,24-dien-3beta-ol. Reaction R12403. No gene is listed for this step.
11. 4alpha-Carboxy-5alpha-cholesta-8,24-dien-3beta-ol => Zymosterone. Reaction R12404. No gene is listed for this step.
12. Zymosterone => Zymosterol. Reaction R12405. No gene is listed for this step.
13. Zymosterol <=> 5alpha-Cholest-8-en-3beta-ol. Zymosterol + NADPH + H+ <=> 5alpha-Cholest-8-en-3beta-ol + NADP+ (R07498, EC 1.3.1.72). Catalysed by Delta24-sterol reductase: 115723258.
14. 5alpha-Cholest-8-en-3beta-ol => Lathosterol. Lathosterol <=> 5alpha-Cholest-8-en-3beta-ol (R03353, EC 5.3.3.5). Catalysed by cholestenol Delta-isomerase: 115711461.
15. Lathosterol => 7-Dehydrocholesterol. Lathosterol + 2 Ferrocytochrome b5 + Oxygen + 2 H+ <=> 7-Dehydrocholesterol + 2 Ferricytochrome b5 + 2 H2O (R07215, EC 1.14.19.20). Catalysed by Delta7-sterol 5-desaturase: 115721732.
16. 7-Dehydrocholesterol => Cholesterol. Cholesterol + NAD+ <=> 7-Dehydrocholesterol + NADH + H+ (R01451, EC 1.3.1.21). Catalysed by 7-dehydrocholesterol reductase: 115716105. Alternatively: Cholesterol + NADP+ <=> 7-Dehydrocholesterol + NADPH + H+ (R01456, EC 1.3.1.21). Catalysed by 7-dehydrocholesterol reductase: 115716105.

Further reactions:
  Zymosterol => Fecosterol. S-Adenosyl-L-methionine + Zymosterol <=> S-Adenosyl-L-homocysteine + Fecosterol (R04427, EC 2.1.1.41). Catalysed by sterol 24-C-methyltransferase: 115709304.
  Episterol => 5,7,24(28)-Ergostatrienol. Episterol + 2 Ferrocytochrome b5 + Oxygen + 2 H+ <=> 5,7,24(28)-Ergostatrienol + 2 Ferricytochrome b5 + 2 H2O (R07505). Catalysed by Delta7-sterol 5-desaturase: 115721732.
  24-Methylenecholesterol => 24-epi-Campesterol. 24-Methylenecholesterol + NADPH + H+ <=> 24-epi-Campesterol + NADP+ (R11096, EC 1.3.1.-). Catalysed by Delta24-sterol reductase: 115723258.
  Lanosterol <=> 24,25-Dihydrolanosterol. Lanosterol + NADPH + H+ <=> 24,25-Dihydrolanosterol + NADP+ (R03689, EC 1.3.1.72). Catalysed by Delta24-sterol reductase: 115723258.
  Lanosterol => 4,4-Dimethyl-5alpha-cholesta-8,14,24-trien-3beta-ol. Lanosterol + 6 Reduced ferredoxin + 6 H+ + 3 Oxygen <=> 4,4-Dimethyl-5alpha-cholesta-8,14,24-trien-3beta-ol + Formate + 6 Oxidized ferredoxin + 4 H2O (R12323, EC 1.14.15.36). Catalysed by sterol 14alpha-demethylase: 115712160.
  14-Demethyllanosterol <=> 4,4-Dimethyl-5alpha-cholesta-8-en-3beta-ol. 14-Demethyllanosterol + NADPH + H+ <=> 4,4-Dimethyl-5alpha-cholesta-8-en-3beta-ol + NADP+ (R07499, EC 1.3.1.72). Catalysed by Delta24-sterol reductase: 115723258.
  Zymosterol <=> 5alpha-Cholesta-7,24-dien-3beta-ol (R04804, EC 5.3.3.5). Catalysed by cholestenol Delta-isomerase: 115711461.
  7-Dehydrodesmosterol <=> 7-Dehydrocholesterol. 7-Dehydrodesmosterol + NADPH + H+ <=> 7-Dehydrocholesterol + NADP+ (R07507, EC 1.3.1.72). Catalysed by Delta24-sterol reductase: 115723258.
  Lathosterol <=> 5alpha-Cholesta-7,24-dien-3beta-ol. Lathosterol + NADP+ <=> 5alpha-Cholesta-7,24-dien-3beta-ol + NADPH + H+ (R05703, EC 1.3.1.72). Catalysed by Delta24-sterol reductase: 115723258.
  Cholesterol <=> Desmosterol. Cholesterol + NADP+ <=> Desmosterol + H+ + NADPH (R01457, EC 1.3.1.72). Catalysed by Delta24-sterol reductase: 115723258.
  Cholesterol ester => Cholesterol. Cholesterol ester + H2O <=> Cholesterol + Fatty acid (R01462, EC 3.1.1.13). Catalysed by lysosomal acid lipase/cholesteryl ester hydrolase: 115702984, 115722866, 115723680, 115723681; TAG lipase / steryl ester hydrolase / phospholipase A2 / LPA acyltransferase: 115709474.

Modules complete in this genome:
  Phytosterol biosynthesis, squalene 2,3-epoxide => campesterol/sitosterol (M00917)
